MetaCyc:pyrimidine ribonucleosides salvage I in Adiantum capillus-veneris
Subsystem of Model Exported from COBRA Toolbox (emilpaulitz/PCM), a genome-scale metabolic model of Adiantum capillus-veneris. It holds 3 reactions and 4 genes.

1. ATP:cytidine 5'-phosphotransferase, EC 2.7.1.213, 2.7.1.48
   Adenosine 5-triphosphate + Cytidine -> Adenosine 5-diphosphate + Cytidine 5-monophosphate + H+, proton  (chloroplast)
   Genes: At3g27190 or At5g40870
   Note: Imported from aragem model, gpr from Uniprot

2. cytidine aminohydrolase, EC 3.5.4.5
   H2O, water + H+, proton + Cytidine -> Ammonia + Uridine  (chloroplast)
   Genes: Potri.006G150600 or Potri.018G066400
   Note: Evidence and GPR from Uniprot or BRENDA

3. ATP:uridine 5'-phosphotransferase, EC 2.7.1.213, 2.7.1.48
   Adenosine 5-triphosphate + Uridine -> Adenosine 5-diphosphate + H+, proton + Uridine 5-phosphate  (chloroplast)
   Genes: At3g27190 or At5g40870
   Note: Imported from aragem model, gpr from Uniprot